Polypeptide chain elongation in Emcibacter nanhaiensis

Class: Protein biosynthesis. Proteins placed by automatic annotation (unreviewed entries).

Other members. Genes: efp (FIV46_11990, A0A501PHM1)
